Tyrosine metabolism - Bacillus aerophilus
KEGG pathway baer00350
Organism: Bacillus aerophilus (Prokaryotes > Bacteria > Bacilli > Bacillus)
Genes are placed on KEGG's reference pathway by orthology. The organism may not use every step.
Class: Metabolism > Amino acid metabolism

[Reactions]
* L-Tyrosine <=> 3-(4-Hydroxyphenyl)pyruvate. L-Tyrosine + 2-Oxoglutarate <=> 3-(4-Hydroxyphenyl)pyruvate + L-Glutamate (R00734, EC 2.6.1.9). Catalysed by histidinol-phosphate aminotransferase: BAE_17865.
* 4-Hydroxyphenylacetaldehyde => 4-Hydroxyphenylethanol. 4-Hydroxyphenylethanol + NAD+ <=> 4-Hydroxyphenylacetaldehyde + NADH + H+ (R04304, EC 1.1.1.90). Catalysed by aryl-alcohol dehydrogenase: BAE_13655.
* Succinate semialdehyde => Succinate. Succinate semialdehyde + NAD+ + H2O <=> Succinate + NADH + H+ (R00713, EC 1.2.1.16). Catalysed by succinate-semialdehyde dehydrogenase / glutarate-semialdehyde dehydrogenase: gabD (BAE_09760).
* Succinate semialdehyde => Succinate. Succinate semialdehyde + NADP+ + H2O <=> Succinate + NADPH + H+ (R00714, EC 1.2.1.16, 1.2.1.79). Catalysed by succinate-semialdehyde dehydrogenase / glutarate-semialdehyde dehydrogenase: gabD.
* 3,4-Dihydroxyphenylethyleneglycol <=> 3,4-Dihydroxymandelaldehyde. 3,4-Dihydroxyphenylethyleneglycol + NAD+ <=> 3,4-Dihydroxymandelaldehyde + NADH + H+ (R04880, EC 1.1.1.1). Catalysed by S-(hydroxymethyl)glutathione dehydrogenase / alcohol dehydrogenase: BAE_09075.
